Organism: Homo sapiens
Evidence: text mining, prediction, high-throughput screens or automatic expansion of pathway diagrams; not curated as such by hand

Text-mined or predicted regulation:
E2F4 (Transcription factor E2F4) regulates transcription of [this gene product] [HTRIdb, PAZAR, DoRothEA confidence D; PMID 17531812]
Transcription factors without a cited paper, each regulates transcription of [this gene product]: BRF2, CDX2, ESR2, GABPA, GATA6, GRHL2, NRF1, PAX8, RUNX2, SMAD3, SPIB, TEAD4, TERF2, USF1, ZNF143, ZNF750 [ReMap, DoRothEA confidence D]; CTCF, EGR1, ESR1, FOS, GATA3, HNF4A, MITF, PRDM14, SOX2, SPI1, STAT1, TFAP2C, ZNF263 [PAZAR, DoRothEA confidence D]; E2F1 [RegNetwork, TRED, DoRothEA confidence D]; ERG [ARACNe-GTEx, ReMap, DoRothEA confidence C]; ETS1 [ARACNe-GTEx, PAZAR, ReMap, DoRothEA confidence B]; FOXA1, RUNX1 [JASPAR, PAZAR, DoRothEA confidence C]; GATA2 [ENCODE-proximal, HOCOMOCO, PAZAR, DoRothEA confidence C]; HOXB13, POU2F2, SIX2, SNAI2, TWIST1 [JASPAR, ReMap, DoRothEA confidence C]; JUN [ENCODE-proximal]; MEIS2 [HOCOMOCO, ReMap, DoRothEA confidence C]; MYB [HOCOMOCO, JASPAR, ReMap, DoRothEA confidence C]; TAL1 [ARACNe-GTEx, HOCOMOCO, PAZAR, ReMap, DoRothEA confidence A]

Target: DOCK9
Identifier: Q9BZ29
Protein name: Dedicator of cytokinesis protein 9